Pyrimidine metabolism in Sporosarcina koreensis Q1
Subsystem of EMBL GEMs Sporosarcina koreensis Q1, a genome-scale metabolic model of Sporosarcina koreensis Q1. It holds 5 reactions and 4 genes.
The model file names no subsystems; reactions are grouped by the subsystem or pathway that their identifiers have in BiGG, VMH, KEGG or MetaCyc, so a group may be only a fragment of its pathway.

1. DCMP deaminase (DCMPDA), EC 3.5.4.12
   DCMP + H+ + H2O <-> DUMP + Ammonium  (cytosol)
   Genes: WP_060206057.1

2. Thymidylate synthase (FAD dependent) (TMDS3), EC 2.1.1.148
   DUMP + H+ + 5,10-Methylenetetrahydrofolate + Nicotinamide adenine dinucleotide phosphate - reduced -> DTMP + Nicotinamide adenine dinucleotide phosphate + 5,6,7,8-Tetrahydrofolate  (cytosol)
   Genes: WP_060210524.1

3. Pyrimidine-nucleoside phosphorylase (cytosine) (PYNP1), EC 2.4.2.2
   Cytosine + Alpha-D-Ribose 1-phosphate -> Cytidine + Phosphate  (cytosol)
   Genes: WP_060208040.1

4. ITP:cytidine 5'-phosphotransferase (ITCY), EC 2.7.1.48
   Cytidine + ITP -> CMP + H+ + IDP  (cytosol)
   Genes: WP_060206110.1

5. Uridine kinase (ITP:Uridine) (URIK3), EC 2.7.1.48
   ITP + Uridine -> H+ + IDP + UMP  (cytosol)
   Genes: WP_060206110.1